Pathway: Starch and sucrose metabolism - Shouchella lehensis
KEGG pathway ble00500
Organism: Shouchella lehensis (Prokaryotes > Bacteria > Bacilli > Shouchella)
The steps and any description are KEGG's general ones. This genome's genes are matched to them by orthology.
Class: Metabolism > Carbohydrate metabolism

Reactions:
  D-Glucose 1-phosphate => UDP-glucose. UTP + D-Glucose 1-phosphate <=> Diphosphate + UDP-glucose (R00289, EC 2.7.7.9). Catalysed by UTP--glucose-1-phosphate uridylyltransferase: BleG1_3491.
  D-Glucose 1-phosphate <=> D-Glucose 6-phosphate (R08639, EC 5.4.2.2). Catalysed by phosphoglucomutase: BleG1_1313.
  D-Glucose => D-Glucose 6-phosphate. ATP + D-Glucose <=> ADP + D-Glucose 6-phosphate (R00299, EC 2.7.1.2). Catalysed by glucokinase: BleG1_1538.
  D-Glucose 6-phosphate <=> D-Fructose 6-phosphate (R00771, EC 5.3.1.9). Catalysed by glucose-6-phosphate isomerase: BleG1_2902.
  alpha,alpha'-Trehalose 6-phosphate => D-Glucose + D-Glucose 6-phosphate. H2O + alpha,alpha'-Trehalose 6-phosphate <=> D-Glucose + D-Glucose 6-phosphate (R00837, EC 3.2.1.93). Catalysed by trehalose-6-phosphate hydrolase: BleG1_1152.
  alpha,alpha-Trehalose => alpha,alpha'-Trehalose 6-phosphate. alpha,alpha-Trehalose + Protein N(pi)-phospho-L-histidine <=> alpha,alpha'-Trehalose 6-phosphate + Protein histidine (R02780, EC 2.7.1.201). Catalysed by sugar PTS system EIIA component: BleG1_1587; trehalose PTS system EIIBC or EIIBCA component: BleG1_1151.
  Cellobiose => D-Glucose. Cellobiose + H2O <=> 2 D-Glucose (R00306, EC 3.2.1.21). Catalysed by beta-glucosidase: BleG1_3469, BleG1_0578.
  Cellobiose => 6-Phospho-beta-D-glucosyl-(1,4)-D-glucose. Protein N(pi)-phospho-L-histidine + Cellobiose <=> Protein histidine + 6-Phospho-beta-D-glucosyl-(1,4)-D-glucose (R11172, EC 2.7.1.205). Catalysed by cellobiose PTS system EIIA component: BleG1_0441; cellobiose PTS system EIIB component: BleG1_0442; cellobiose PTS system EIIC component: BleG1_0440.
  6-Phospho-beta-D-glucosyl-(1,4)-D-glucose => D-Glucose 6-phosphate + D-Glucose. 6-Phospho-beta-D-glucosyl-(1,4)-D-glucose + H2O <=> D-Glucose + D-Glucose 6-phosphate (R00839, EC 3.2.1.86). Catalysed by 6-phospho-beta-glucosidase: BleG1_0439; 6-phospho-beta-glucosidase: BleG1_0539.
  Cellulose => Cellodextrin. Cellulose + H2O <=> Cellulose + Cellodextrin (R11307, EC 3.2.1.4). Catalysed by endoglucanase: BleG1_0468.
  Cellodextrin => Cellobiose + D-Glucose. Cellodextrin + (n-2) H2O <=> (n-2) D-Glucose + Cellobiose (R02887, EC 3.2.1.21). Catalysed by beta-glucosidase: BleG1_3469, BleG1_0578.
  Cellodextrin <=> Cellobiose (R11308, EC 3.2.1.4). Catalysed by endoglucanase: BleG1_0468.
  Starch <=> Dextrin + Maltose (R02112, EC 3.2.1.1, 3.2.1.133). Catalysed by alpha-amylase: BleG1_3658; cyclomaltodextrinase / maltogenic alpha-amylase / neopullulanase: BleG1_0772.
  Maltose => D-Glucose. Maltose + H2O <=> 2 D-Glucose (R00028, EC 3.2.1.20). Catalysed by alpha-glucosidase: BleG1_1801, BleG1_0776.
  Maltose => Maltose 6'-phosphate. Protein N(pi)-phospho-L-histidine + Maltose <=> Protein histidine + Maltose 6'-phosphate (R04111, EC 2.7.1.208). Catalysed by sugar PTS system EIIA component: BleG1_1587.
  Starch <=> Cyclomaltodextrin (R11260, EC 2.4.1.19). Catalysed by cyclomaltodextrin glucanotransferase: BleG1_3945.
  Cyclomaltodextrin => Maltodextrin. Cyclomaltodextrin + H2O <=> Maltodextrin (R03122, EC 3.2.1.54). Catalysed by cyclomaltodextrinase / maltogenic alpha-amylase / neopullulanase: BleG1_0772.
  Maltodextrin => Maltose. Maltodextrin + H2O <=> Maltose (R11262, EC 3.2.1.1, 3.2.1.133). Catalysed by alpha-amylase: BleG1_3658; cyclomaltodextrinase / maltogenic alpha-amylase / neopullulanase: BleG1_0772.
  Sucrose => D-Glucose + D-Fructose. Sucrose + H2O <=> D-Fructose + D-Glucose (R00801, EC 3.2.1.20, 3.2.1.26). Catalysed by alpha-glucosidase: BleG1_1801, BleG1_0776; beta-fructofuranosidase: BleG1_3411, BleG1_1870.
  D-Fructose => D-Fructose 6-phosphate. ATP + D-Fructose <=> ADP + D-Fructose 6-phosphate (R00760, EC 2.7.1.4). Catalysed by fructokinase: BleG1_0940.
  Sucrose => Sucrose 6-phosphate. Sucrose + Protein N(pi)-phospho-L-histidine <=> Sucrose 6-phosphate + Protein histidine (R00811, EC 2.7.1.211). Catalysed by sucrose PTS system EIIBCA or EIIBC component: BleG1_0192, BleG1_3410.
  Sucrose 6-phosphate => D-Fructose + D-Glucose 6-phosphate. Sucrose 6-phosphate + H2O <=> D-Fructose + D-Glucose 6-phosphate (R03921, EC 3.2.1.26). Catalysed by beta-fructofuranosidase: BleG1_3411, BleG1_1870.
  beta-D-Glucoside => D-Glucose. beta-D-Glucoside + H2O <=> D-Glucose + ROH (R03527, EC 3.2.1.21). Catalysed by beta-glucosidase: BleG1_3469, BleG1_0578.

Compounds on the reference map, across all species:
UDP-glucose; D-Glucose; D-Fructose 6-phosphate; Sucrose; D-Glucose 6-phosphate; D-Fructose; D-Glucose 1-phosphate; Cellobiose; Maltose; Isomaltose; Starch; Dextran; GDP-glucose; ADP-glucose; CDP-glucose; beta-D-Glucose 1-phosphate; alpha,alpha'-Trehalose 6-phosphate; Amylose; Dextrin; Cellulose; beta-D-Glucoside; 1,3-beta-D-Glucan; Cyclomaltodextrin; alpha,alpha-Trehalose; alpha-D-Glucose 1,6-bisphosphate; Levanbiose; Cellodextrin; Maltodextrin; Sucrose 6'-phosphate; Maltose 6'-phosphate; (2,1-beta-D-Fructosyl)n; 6-Phospho-beta-D-glucosyl-(1,4)-D-glucose; 3-Ketosucrose; Levan; 1-alpha-D-[(1->4)-alpha-D-Glucosyl](n-1)-alpha-D-glucopyranoside; Sucrose 6-phosphate; alpha-Maltose 1-phosphate

Related pathways:
  Glycolysis / Gluconeogenesis; Amino sugar and nucleotide sugar metabolism
